MapMan bin: RNA biosynthesis > transcriptional regulation > Homeobox  transcription factor superfamily > transcription factor (WOX)
Species: Cenchrus purpureus
Database: MapMan bin assignment (PLAZA 5.0)
Identifier: 15.5.3.6
Parent bin: RNA biosynthesis > transcriptional regulation > Homeobox  transcription factor superfamily

Genes assigned to this bin (25):
- GWHGAORA031164
- GWHGAORA003889
- GWHGAORA030883
- GWHGAORA027374
- GWHGAORA064765
- GWHGAORA055805
- GWHGAORA045263
- GWHGAORA012538
- GWHGAORA045400
- GWHGAORA004492
- GWHGAORA045484
- GWHGAORA021037
- GWHGAORA004593
- GWHGAORA043169
- GWHGAORA005724
- GWHGAORA063489
- GWHGAORA044255
- GWHGAORA017472
- GWHGAORA064142
- GWHGAORA031002
- GWHGAORA063505
- GWHGAORA020863
- GWHGAORA049992
- GWHGAORA063380
- GWHGAORA039574
